# Thecc1EG021101 targets

Organism: Theobroma cacao
Source: PlantRegMap
Method: promoter scan with the factor's binding motif, no further support

Genes with the motif in their promoter (220):
Thecc1EG033970, Thecc1EG000672, Thecc1EG014091, Thecc1EG007265, Thecc1EG039159, Thecc1EG035524, Thecc1EG042568, Thecc1EG022066, Thecc1EG011741, Thecc1EG002640, Thecc1EG032498, Thecc1EG036953, Thecc1EG035199, Thecc1EG002783, Thecc1EG041902, Thecc1EG004408, Thecc1EG022133, Thecc1EG011431, Thecc1EG006988, Thecc1EG004983, Thecc1EG013198, Thecc1EG004311, Thecc1EG006521, Thecc1EG034162, Thecc1EG005637,
Thecc1EG012321, Thecc1EG022427, Thecc1EG007069, Thecc1EG017242, Thecc1EG007836, Thecc1EG005465, Thecc1EG041800, Thecc1EG003029, Thecc1EG014851, Thecc1EG036796, Thecc1EG041747, Thecc1EG015009, Thecc1EG038437, Thecc1EG041562, Thecc1EG042090, Thecc1EG007583, Thecc1EG041564, Thecc1EG034799, Thecc1EG007298, Thecc1EG015776, Thecc1EG029242, Thecc1EG020098, Thecc1EG007239, Thecc1EG026728, Thecc1EG010442,
Thecc1EG042089, Thecc1EG000071, Thecc1EG046810, Thecc1EG007855, Thecc1EG046144, Thecc1EG010355, Thecc1EG000207, Thecc1EG000387, Thecc1EG000382, Thecc1EG021207, Thecc1EG030480, Thecc1EG038909, Thecc1EG011626, Thecc1EG042295, Thecc1EG007753, Thecc1EG006734, Thecc1EG021931, Thecc1EG027169, Thecc1EG022793, Thecc1EG015813, Thecc1EG040883, Thecc1EG034286, Thecc1EG005007, Thecc1EG033276, Thecc1EG034905,
Thecc1EG038147, Thecc1EG040782, Thecc1EG038069, Thecc1EG006067, Thecc1EG004558, Thecc1EG033752, Thecc1EG038496, Thecc1EG038117, Thecc1EG028021, Thecc1EG041366, Thecc1EG006652, Thecc1EG015887, Thecc1EG040868, Thecc1EG011260, Thecc1EG031237, Thecc1EG027335, Thecc1EG015047, Thecc1EG045572, Thecc1EG022263, Thecc1EG045493, Thecc1EG029606, Thecc1EG034520, Thecc1EG000381, Thecc1EG041700, Thecc1EG003905,
Thecc1EG032573, Thecc1EG041630, Thecc1EG041682, Thecc1EG014971, Thecc1EG034307, Thecc1EG045494, Thecc1EG024810, Thecc1EG025179, Thecc1EG029220, Thecc1EG005413, Thecc1EG024828, Thecc1EG025648, Thecc1EG046888, Thecc1EG020662, Thecc1EG006066, Thecc1EG011138, Thecc1EG023542, Thecc1EG018571, Thecc1EG024852, Thecc1EG016263, Thecc1EG001168, Thecc1EG043285, Thecc1EG045318, Thecc1EG011369, Thecc1EG029345,
Thecc1EG011067, Thecc1EG019691, Thecc1EG021438, Thecc1EG002657, Thecc1EG037936, Thecc1EG037408, Thecc1EG030640, Thecc1EG033870, Thecc1EG005373, Thecc1EG036582, Thecc1EG004718, Thecc1EG007272, Thecc1EG034886, Thecc1EG038438, Thecc1EG012621, Thecc1EG009201, Thecc1EG016291, Thecc1EG032126, Thecc1EG026407, Thecc1EG038498, Thecc1EG015358, Thecc1EG037329, Thecc1EG015334, Thecc1EG025114, Thecc1EG020181,
Thecc1EG019936, Thecc1EG010354, Thecc1EG030818, Thecc1EG014970, Thecc1EG030354, Thecc1EG042910, Thecc1EG006938, Thecc1EG015008, Thecc1EG024189, Thecc1EG022084, Thecc1EG045023, Thecc1EG021932, Thecc1EG004827, Thecc1EG034521, Thecc1EG022792, Thecc1EG013082, Thecc1EG012563, Thecc1EG024883, Thecc1EG016606, Thecc1EG001024, Thecc1EG014768, Thecc1EG000857, Thecc1EG033177, Thecc1EG002658, Thecc1EG034103,
Thecc1EG012416, Thecc1EG015436, Thecc1EG020840, Thecc1EG033524, Thecc1EG037765, Thecc1EG008112, Thecc1EG041509, Thecc1EG034231, Thecc1EG038171, Thecc1EG021212, Thecc1EG008343, Thecc1EG007139, Thecc1EG032349, Thecc1EG002384, Thecc1EG044705, Thecc1EG034855, Thecc1EG031381, Thecc1EG001027, Thecc1EG013880, Thecc1EG015794, Thecc1EG004396, Thecc1EG022076, Thecc1EG006481, Thecc1EG017050, Thecc1EG041643,
Thecc1EG006810, Thecc1EG027045, Thecc1EG004463, Thecc1EG006576, Thecc1EG030093, Thecc1EG020493, Thecc1EG034232, Thecc1EG005021, Thecc1EG020399, Thecc1EG032576, Thecc1EG038175, Thecc1EG000671, Thecc1EG021949, Thecc1EG009592, Thecc1EG002074, Thecc1EG022005, Thecc1EG016930, Thecc1EG024985, Thecc1EG039636, Thecc1EG001042
